2-deoxy-D-ribose 1-phosphate degradation in Vibrio inusitatus NBRC 102082

Class: Carbohydrate degradation. Proteins placed by automatic annotation (unreviewed entries).

Sub-pathway: D-glyceraldehyde 3-phosphate and acetaldehyde from 2-deoxy-alpha-D-ribose 1-phosphate
Step 2 of 2: deoxyribose-phosphate aldolase (EC 4.1.2.4). Genes: deoC (VIN01S_18920, A0A4Y3HVM4)
  2-deoxy-D-ribose 5-phosphate = D-glyceraldehyde 3-phosphate + acetaldehyde [RHEA:12821]
